# Amino sugar and nucleotide sugar metabolism - Streptococcus parauberis
KEGG pathway stk00520
Organism: Streptococcus parauberis (Prokaryotes > Bacteria > Bacilli > Streptococcus)
Genes are placed on KEGG's reference pathway by orthology. The organism may not use every step.
Class: Metabolism > Carbohydrate metabolism

## UDP-MurNAc biosynthesis, Fru-6P => UDP-MurNAc (module M00995, complete in this genome)
1) D-Fructose 6-phosphate => D-Glucosamine 6-phosphate. L-Glutamine + D-Fructose 6-phosphate <=> L-Glutamate + D-Glucosamine 6-phosphate (R00768, EC 2.6.1.16). Catalysed by glutamine---fructose-6-phosphate transaminase (isomerizing): glmS (STP_0830).
2) D-Glucosamine 6-phosphate <=> alpha-D-Glucosamine 1-phosphate. alpha-D-Glucosamine 1-phosphate <=> D-Glucosamine 6-phosphate (R02060, EC 5.4.2.10). Catalysed by phosphoglucosamine mutase: glmM (STP_0945).
3) alpha-D-Glucosamine 1-phosphate => N-Acetyl-alpha-D-glucosamine 1-phosphate. Acetyl-CoA + alpha-D-Glucosamine 1-phosphate <=> CoA + N-Acetyl-alpha-D-glucosamine 1-phosphate (R05332, EC 2.3.1.157). Catalysed by bifunctional UDP-N-acetylglucosamine pyrophosphorylase / glucosamine-1-phosphate N-acetyltransferase: gcaD (STP_0289).
4) N-Acetyl-alpha-D-glucosamine 1-phosphate => UDP-N-acetyl-alpha-D-glucosamine. UTP + N-Acetyl-alpha-D-glucosamine 1-phosphate <=> Diphosphate + UDP-N-acetyl-alpha-D-glucosamine (R00416, EC 2.7.7.23). Catalysed by bifunctional UDP-N-acetylglucosamine pyrophosphorylase / glucosamine-1-phosphate N-acetyltransferase: gcaD.
5) UDP-N-acetyl-alpha-D-glucosamine => UDP-N-acetyl-3-(1-carboxyvinyl)-D-glucosamine. Phosphoenolpyruvate + UDP-N-acetyl-alpha-D-glucosamine <=> UDP-N-acetyl-3-(1-carboxyvinyl)-D-glucosamine + Orthophosphate (R00660, EC 2.5.1.7). Catalysed by UDP-N-acetylglucosamine 1-carboxyvinyltransferase: STP_0501, STP_1044.
6) UDP-N-acetyl-3-(1-carboxyvinyl)-D-glucosamine => UDP-N-acetylmuramate. UDP-N-acetylmuramate + NAD+ <=> UDP-N-acetyl-3-(1-carboxyvinyl)-D-glucosamine + NADH + H+ (R03191, EC 1.3.1.98). Catalysed by UDP-N-acetylmuramate dehydrogenase: murB (STP_0633). Alternatively: UDP-N-acetylmuramate + NADP+ <=> UDP-N-acetyl-3-(1-carboxyvinyl)-D-glucosamine + NADPH + H+ (R03192, EC 1.3.1.98). Catalysed by UDP-N-acetylmuramate dehydrogenase: murB.

## UDP-Glc biosynthesis, Glc => UDP-Glc (module M00549, complete in this genome)
1) alpha-D-Glucose => alpha-D-Glucose 6-phosphate. ATP + alpha-D-Glucose <=> ADP + alpha-D-Glucose 6-phosphate (R01786, EC 2.7.1.2). Catalysed by glucokinase: glkA (STP_1133).
2) alpha-D-Glucose 6-phosphate <=> D-Glucose 1-phosphate. D-Glucose 1-phosphate <=> alpha-D-Glucose 6-phosphate (R00959, EC 5.4.2.2). Catalysed by phosphoglucomutase: pgmA (STP_0782).
3) D-Glucose 1-phosphate <=> UDP-glucose. UTP + D-Glucose 1-phosphate <=> Diphosphate + UDP-glucose (R00289, EC 2.7.7.9). Catalysed by UTP--glucose-1-phosphate uridylyltransferase: hasC (STP_1711).

## UDP-Gal biosynthesis, Gal => UDP-Gal (module M00554, complete in this genome)
1) alpha-D-Galactose => alpha-D-Galactose 1-phosphate. ATP + alpha-D-Galactose <=> ADP + alpha-D-Galactose 1-phosphate (R01092, EC 2.7.1.6). Catalysed by galactokinase: STP_1490.
2) alpha-D-Galactose 1-phosphate <=> UDP-alpha-D-galactose. UDP-glucose + alpha-D-Galactose 1-phosphate <=> D-Glucose 1-phosphate + UDP-alpha-D-galactose (R00955, EC 2.7.7.12). Catalysed by UDPglucose--hexose-1-phosphate uridylyltransferase: STP_1489.

## UDP-GlcA/GalA biosynthesis, UDP-Glc => UDP-GlcA => UDP-GalA (module M00999, complete in this genome)
1) UDP-glucose => UDP-glucuronate. UDP-glucose + H2O + 2 NAD+ <=> UDP-glucuronate + 2 NADH + 2 H+ (R00286, EC 1.1.1.22). Catalysed by UDPglucose 6-dehydrogenase: hasB2 (STP_0893), hasB (STP_1715).
2) UDP-glucuronate <=> UDP-D-galacturonate (R01385, EC 5.1.3.6). Catalysed by UDP-glucuronate 4-epimerase: STP_0894.

## Further reactions
- D-Fructose 6-phosphate <=> D-Mannose 6-phosphate. D-Mannose 6-phosphate <=> D-Fructose 6-phosphate (R00772, EC 5.3.1.8). Catalysed by mannose-6-phosphate isomerase: pmi (STP_0165).
- UDP-glucose <=> UDP-alpha-D-galactose (R00291, EC 5.1.3.2). Catalysed by UDP-glucose 4-epimerase: STP_1488.
- D-Glucosamine 6-phosphate => D-Fructose 6-phosphate. D-Glucosamine 6-phosphate + H2O <=> D-Fructose 6-phosphate + Ammonia (R00765, EC 3.5.99.6). Catalysed by glucosamine-6-phosphate deaminase: nagB (STP_1075).
- N-Acetyl-D-mannosamine 6-phosphate <=> N-Acetyl-D-glucosamine 6-phosphate. N-Acetyl-D-glucosamine 6-phosphate <=> N-Acetyl-D-mannosamine 6-phosphate (R02087, EC 5.1.3.9). Catalysed by N-acylglucosamine-6-phosphate 2-epimerase: STP_1683.
- N-Acetyl-D-glucosamine 6-phosphate => D-Glucosamine 6-phosphate. N-Acetyl-D-glucosamine 6-phosphate + H2O <=> D-Glucosamine 6-phosphate + Acetate (R02059, EC 3.5.1.25). Catalysed by N-acetylglucosamine-6-phosphate deacetylase: STP_0254.
- alpha-D-Glucose 6-phosphate <=> beta-D-Fructose 6-phosphate (R02740, EC 5.3.1.9). Catalysed by glucose-6-phosphate isomerase: pgi (STP_1725).
- alpha-D-Glucose 6-phosphate <=> D-Fructose 6-phosphate (R13199, EC 5.3.1.9). Catalysed by glucose-6-phosphate isomerase: pgi.
- D-Glucose 1-phosphate <=> ADP-glucose. ATP + D-Glucose 1-phosphate <=> Diphosphate + ADP-glucose (R00948, EC 2.7.7.27). Catalysed by glucose-1-phosphate adenylyltransferase: glgC (STP_0489), STP_0491.
- D-Glucose 1-phosphate => dTDP-glucose. dTTP + D-Glucose 1-phosphate <=> Diphosphate + dTDP-glucose (R02328, EC 2.7.7.24). Catalysed by glucose-1-phosphate thymidylyltransferase: rmlA (STP_0973).
- D-Mannose => D-Mannose 6-phosphate. Protein N(pi)-phospho-L-histidine + D-Mannose <=> Protein histidine + D-Mannose 6-phosphate (R02630, EC 2.7.1.191). Catalysed by mannose PTS system EIIA component: STP_0448; mannose PTS system EIIAB component: manL (STP_0221); mannose PTS system EIIC component: STP_0220, STP_0446; mannose PTS system EIID component: manD (STP_0219), STP_0447.
- D-Fructose => D-Fructose 6-phosphate. ATP + D-Fructose <=> ADP + D-Fructose 6-phosphate (R00760, EC 2.7.1.4). Catalysed by fructokinase: scrK (STP_0126), scrK1 (STP_0161).
- N-Acetyl-D-galactosamine => N-Acetyl-D-galactosamine 6-phosphate. N-Acetyl-D-galactosamine + Protein N(pi)-phospho-L-histidine <=> N-Acetyl-D-galactosamine 6-phosphate + Protein histidine (R08366, EC 2.7.1.-). Catalysed by N-acetylgalactosamine PTS system EIIA component: STP_1173, STP_1517; N-acetylgalactosamine PTS system EIIB component: STP_1171; N-acetylgalactosamine PTS system EIIC component: STP_1170; N-acetylgalactosamine PTS system EIID component: STP_1169.
- D-Galactosamine => D-Galactosamine 6-phosphate. D-Galactosamine + Protein N(pi)-phospho-L-histidine <=> D-Galactosamine 6-phosphate + Protein histidine (R08367, EC 2.7.1.-). Catalysed by N-acetylgalactosamine PTS system EIIA component: STP_1173, STP_1517.

## Compounds on the reference map, across all species
UDP-glucose; D-Glucose; UDP-N-acetyl-alpha-D-glucosamine; UDP-alpha-D-galactose; D-Fructose 6-phosphate; D-Fructose; GDP-mannose; D-Glucose 1-phosphate; CMP-N-acetylneuraminate; N-Acetyl-D-glucosamine; D-Mannose; UDP-glucuronate; D-Xylose; UDP-D-xylose; D-Glucuronate; UDP-N-acetyl-D-galactosamine; D-Arabinose; L-Arabinose; alpha-D-Glucose; N-Acetylneuraminate; D-Mannose 6-phosphate; GDP-L-fucose; D-Glucosamine; D-Galacturonate; D-Glucosamine 6-phosphate; N-Acetyl-D-glucosamine 6-phosphate; GDP-glucose; alpha-D-Galactose 1-phosphate; Chitin; ADP-glucose; CDP-glucose; UDP-D-galacturonate; D-Mannose 1-phosphate; N-Acetyl-D-mannosamine; alpha-D-Glucose 6-phosphate; Pectin; Chitosan; UDP-L-arabinose; GDP-D-mannuronate; alpha-D-Galactose; Ferricytochrome b5; Ferrocytochrome b5; L-Fucose; UDP-N-acetylmuramate; N-Acetyl-D-galactosamine; UDP-N-acetyl-D-mannosamine; CDP-4-dehydro-6-deoxy-D-glucose; GDP-4-dehydro-6-deoxy-D-mannose; UDP-apiose; Chitobiose; CDP-abequose; UDP-L-rhamnose; GDP-L-galactose; 1,4-beta-D-Xylan; Arabinan; N-Acetylmuramate; GDP-6-deoxy-D-talose; L-Fucose 1-phosphate; GDP-6-deoxy-D-mannose; N-Glycoloyl-neuraminate; CDP-3,6-dideoxy-D-glucose; CDP-3,6-dideoxy-D-mannose; CMP-N-glycoloylneuraminate; UDP-alpha-D-galactofuranose; beta-L-Arabinose 1-phosphate; 1-Phospho-alpha-D-galacturonate; UDP-4-dehydro-6-deoxy-D-glucose; N-Acetyl-D-mannosamine 6-phosphate; CDP-4-dehydro-3,6-dideoxy-D-glucose; N-Acetyl-alpha-D-glucosamine 1-phosphate; UDP-N-acetyl-2-amino-2-deoxy-D-glucuronate; UDP-2-acetamido-4-dehydro-2,6-dideoxyglucose; UDP-2-acetamido-4-amino-2,4,6-trideoxy-alpha-D-glucose; UDP-N-acetyl-3-(1-carboxyvinyl)-D-glucosamine; D-Glucuronate 1-phosphate; D-Glucosaminide; alpha-D-Glucosamine 1-phosphate; UDP-N-acetyl-D-mannosaminouronate; N-Acetylneuraminate 9-phosphate; D-Galactosamine 6-phosphate; UDP-6-sulfoquinovose; UDP-N-acetyl-D-galactosaminuronic acid; GDP-L-gulose; UDP-L-Ara4N; UDP-L-Ara4FN; UDP-L-Ara4O; Undecaprenyl phosphate alpha-L-Ara4FN; Undecaprenyl phosphate alpha-L-Ara4N; alpha-D-Arabinopyranose 1-phosphate; N-Acetylmuramic acid 6-phosphate; GDP-D-arabinopyranose; CDP-4-dehydro-3,6-dideoxy-D-glucose epimer; CDP-ascarylose; UDP-4-keto-rhamnose; N-Acetyl-alpha-D-galactosamine 1-phosphate; UDP-L-arabinofuranose; UDP-2,3-diacetamido-2,3-dideoxy-alpha-D-glucuronate; UDP-2,3-diacetamido-2,3-dideoxy-alpha-D-mannuronate; 1,6-Anhydro-N-acetyl-beta-muramate; UDP-2-acetamido-2,6-dideoxy-beta-L-arabino-hexos-4-ulose; UDP-4-amino-4,6-dideoxy-N-acetyl-beta-L-altrosamine; UDP-2,4-bis(acetamido)-2,4,6-trideoxy-beta-L-altropyranose; 2,4-Bis(acetamido)-2,4,6-trideoxy-beta-L-altropyranose; Pseudaminic acid; CMP-pseudaminic acid; UDP-N,N'-diacetylbacillosamine; UDP-2-acetamido-3-amino-2,3-dideoxy-alpha-D-glucuronate; UDP-2-acetamido-2-deoxy-alpha-D-ribo-hex-3-uluronate; N,N'-Diacetyllegionaminate; CMP-N,N'-diacetyllegionaminate; 2,4-Diacetamido-2,4,6-trideoxy-D-mannopyranose; GDP-4-amino-4,6-dideoxy-alpha-D-mannose; GDP-4-acetamido-4,6-dideoxy-alpha-D-mannose; 3-Deoxy-D-glycero-D-galacto-non-2-ulopyranosonate; N-Acetylmuramic acid alpha-1-phosphate; 3-Deoxy-D-glycero-D-galacto-non-2-ulopyranosonate 9-phosphate; CMP-3-deoxy-D-glycero-D-galacto-non-2-ulopyranosonate; alpha-D-Galactosamine 1-phosphate

## Modules complete in this genome
- UDP-Glc biosynthesis, Glc => UDP-Glc (M00549)
- UDP-Gal biosynthesis, Gal => UDP-Gal (M00554)
- UDP-GlcNAc biosynthesis, prokaryotes, Fru-6P => UDP-GlcNAc (M00909)
- UDP-MurNAc biosynthesis, Fru-6P => UDP-MurNAc (M00995)
- UDP-GlcA/GalA biosynthesis, UDP-Glc => UDP-GlcA => UDP-GalA (M00999)

## Related pathways
- Glycolysis / Gluconeogenesis; Pentose and glucuronate interconversions; Fructose and mannose metabolism; Galactose metabolism; Ascorbate and aldarate metabolism; Starch and sucrose metabolism; Polyketide sugar unit biosynthesis; Acarbose and validamycin biosynthesis; Peptidoglycan biosynthesis
